A KEGG organism pathway
Organism: Puma concolor (puma) (Eukaryotes > Animals > Mammals > Carnivora)
Derived from the reference map by orthology, which does not show that the pathway is active here.

Interactions and regulation (reference wiring, genes placed by orthology):
Key: -> activation, -| inhibition, => induced expression, =| repressed expression, --- binding, -+- dissociation, ..> indirect effect, -/- lost interaction, ... state change.
F2 -> F2R
F2R -> GNA13; 112868673 [GNAQ]
GNA13 -> ARHGEF1/ARHGEF12
ARHGEF1/ARHGEF12 -> RHOA
RHOA -> ROCK1/ROCK2
ROCK1/ROCK2 -> PPP1CA group (PPP1CA, PPP1CB, PPP1CC, PPP1R12A) (phosphorylation)
PPP1CA group -> 112868098 [MYL12]/112868099 [MYL12] (dephosphorylation)
112868673 [GNAQ] -> PLCB3 group (PLCB3, PLCB2, PLCB4, PLCB1)
PLCB3 group -> D-myo-Inositol 1,4,5-trisphosphate; Diacylglycerol
D-myo-Inositol 1,4,5-trisphosphate -> ITPR1/ITPR2/ITPR3
Diacylglycerol -> PRKCZ/PRKCI; RASGRP1
RASGRP1 -> RAP1A/RAP1B
RASGRP1 -> PLA2G4B group (PLA2G4B, PLA2G4F, PLA2G4D, PLA2G4E, PLA2G4A) (indirect effect)
RAP1A/RAP1B -> APBB1IP
APBB1IP -> TLN1/TLN2
TLN1/TLN2 -> ITGA2B/ITGB3
ITGA2B/ITGB3 -> GNA13
ITGA2B/ITGB3 --- FGA/FGB/FGG
GNA13 -> SRC
SRC -> ARHGAP35 (phosphorylation)
ARHGAP35 -| RHOA
PLA2G4B group -> Arachidonate
PRKCZ/PRKCI -> RAP1A/RAP1B
ATP -> P2RX1
STIM1 -> ORAI1 (indirect effect)
ADP -> P2RX1; P2RY1; P2RY12
P2RY1 -> 112868673 [GNAQ]
P2RY12 -> GNAI2/GNAI1/GNAI3
GNAI2/GNAI1/GNAI3 -> PIK3CG
GNAI2/GNAI1/GNAI3 -| ADCY1 group (ADCY1, ADCY2, ADCY3, ADCY4, ADCY5, ADCY6, ADCY7, ADCY8, ADCY9)
ADCY1 group -> 3',5'-Cyclic AMP
3',5'-Cyclic AMP -| ITPR1/ITPR2/ITPR3
3',5'-Cyclic AMP -> PRKACA/PRKACB
Calcium cation -> MYLK/MYLK3/MYLK2; RASGRP1
MYLK/MYLK3/MYLK2 -> 112868098 [MYL12]/112868099 [MYL12] (phosphorylation)
ACTB/ACTG1 -> ITGA2B/ITGB3
FERMT3 -> ITGA2B/ITGB3
COL1A1/COL1A2/COL3A1 -> ITGA2/ITGB1
ITGA2/ITGB1 -> PIK3CD group (PIK3CD, PIK3CB, PIK3CA, PIK3R1, PIK3R3)
PIK3CD group -> the complex of LCP2 + BTK + PLCG2; AKT2/AKT3 (indirect effect)
AKT2/AKT3 -> NOS3 (phosphorylation)
NOS3 -> Nitric oxide
Nitric oxide -> GUCY1A1/GUCY1B1/112860827 [GUCY1B]
GUCY1A1/GUCY1B1/112860827 [GUCY1B] -> 3',5'-Cyclic GMP
3',5'-Cyclic GMP -> PRKG1/PRKG2
PRKG1/PRKG2 -> MAPK13/MAPK14/MAPK12
MAPK13/MAPK14/MAPK12 -> MAPK3/MAPK1
MAPK3/MAPK1 -> PLA2G4B group (indirect effect)
GNAS/112869430 [GNAS] -> ADCY1 group
Phosphatidylinositol-3,4,5-trisphosphate -> RASGRP1; AKT2/AKT3
SYK -> PLCG2
PLCG2 -> D-myo-Inositol 1,4,5-trisphosphate; Diacylglycerol
ADAMTS13 -| VWF
VWF -> the complex of GP1BB + GP9 + GP5
the complex of GP1BB + GP9 + GP5 --- LYN
the complex of GP1BB + GP9 + GP5 -> PIK3CD group
PTGS1 -> Prostaglandin H2; Prostaglandin G2
TBXAS1 -> Thromboxane A2

Genes:
PTGS1 (112872212): prostaglandin-endoperoxide synthase 1 [K00509; EC 1.14.99.1]
MYLK (112849883): myosin light chain kinase, smooth muscle [K00907; EC 2.7.11.18]
MYLK3 (112857385): myosin light chain kinase 3 [K00907; EC 2.7.11.18]
MYLK2 (112869545): myosin light chain kinase 2, skeletal/cardiac muscle [K00907; EC 2.7.11.18]
PIK3CD (112848856): phosphatidylinositol 4,5-bisphosphate 3-kinase catalytic subunit delta isoform [K00922; EC 2.7.1.153]
PIK3CB (112849397): phosphatidylinositol 4,5-bisphosphate 3-kinase catalytic subunit beta isoform [K00922; EC 2.7.1.153]
PIK3CA (112849524): phosphatidylinositol 4,5-bisphosphate 3-kinase catalytic subunit alpha isoform [K00922; EC 2.7.1.153]
F2 (112865052): prothrombin [K01313; EC 3.4.21.5]
TBXAS1 (112866749): thromboxane-A synthase [K01832; EC 5.3.99.5]
PIK3R1 (112861619): phosphatidylinositol 3-kinase regulatory subunit alpha isoform X1 [K02649]
PIK3R3 (112868847): phosphoinositide-3-kinase regulatory subunit alpha/beta/delta [K02649]
VWF (112867211): von Willebrand factor [K03900]
FGA (112858552): fibrinogen alpha chain [K03903]
FGB (112858467): fibrinogen beta chain [K03904]
FGG (112858317): fibrinogen gamma chain [K03905]
F2R (112861690): proteinase-activated receptor 1 [K03914]
P2RY1 (112850273): P2Y purinoceptor 1 [K04270]
P2RY12 (112849538): P2Y purinoceptor 12 [K04298]
PRKACA (112852313): cAMP-dependent protein kinase catalytic subunit alpha [K04345; EC 2.7.11.11]
PRKACB (112871920): cAMP-dependent protein kinase catalytic subunit beta isoform X1 [K04345; EC 2.7.11.11]
RASGRP1 (112855224): LOW QUALITY PROTEIN: RAS guanyl-releasing protein 1 [K04350]
RAP1A (112848655): ras-related protein Rap-1A isoform X1 [K04353]
MAPK3 (112856394): mitogen-activated protein kinase 3 [K04371; EC 2.7.11.24]
MAPK1 (112870302): mitogen-activated protein kinase 1 [K04371; EC 2.7.11.24]
MAPK13 (112862836): mitogen-activated protein kinase 13 [K04441; EC 2.7.11.24]
MAPK14 (112862837): mitogen-activated protein kinase 14 [K04441; EC 2.7.11.24]
MAPK12 (112863384): mitogen-activated protein kinase 12 [K04441; EC 2.7.11.24]
AKT2 (112851313): RAC-beta serine/threonine-protein kinase [K04456; EC 2.7.11.1]
AKT3 (112863208): RAC-gamma serine/threonine-protein kinase [K04456; EC 2.7.11.1]
RHOA (112853046): transforming protein RhoA [K04513]
ROCK1 (112868225): LOW QUALITY PROTEIN: rho-associated protein kinase 1 [K04514; EC 2.7.11.39]
GNAI2 (112852602): guanine nucleotide-binding protein G(i) subunit alpha-2 [K04630]
GNAI1 (112866857): guanine nucleotide-binding protein G(i) subunit alpha-1 [K04630]
GNAI3 (112872095): guanine nucleotide-binding protein G(k) subunit alpha [K04630]
GNAS (112869078): guanine nucleotide-binding protein G(s) subunit alpha-like [K04632]
112869430: neuroendocrine secretory protein 55 [K04632]
112868673: guanine nucleotide-binding protein G(q) subunit alpha isoform X1 [K04634]
GNA13 (112864473): LOW QUALITY PROTEIN: guanine nucleotide-binding protein subunit alpha-13 [K04639]
ITPR1 (112858201): inositol 1,4,5-trisphosphate receptor type 1 isoform X1 [K04958]
ITPR2 (112867360): inositol 1,4,5-trisphosphate receptor type 2 [K04959]
ITPR3 (112862849): inositol 1,4,5-trisphosphate receptor type 3 [K04960]
P2RX1 (112853655): P2X purinoceptor 1 isoform X1 [K05215]
ACTB (112860092): actin, cytoplasmic 1 [K05692]
ACTG1 (112864619): actin, cytoplasmic 2 [K05692]
FYN (112862059): tyrosine-protein kinase Fyn isoform X1 [K05703; EC 2.7.10.2]
SRC (112869273): proto-oncogene tyrosine-protein kinase Src [K05704; EC 2.7.10.2]
ITGB1 (112867303): integrin beta-1 [K05719]
ARHGAP35 (112850754): rho GTPase-activating protein 35 [K05732]
LYN (112859429): tyrosine-protein kinase Lyn isoform X1 [K05854; EC 2.7.10.2]
SYK (112868539): tyrosine-protein kinase SYK [K05855; EC 2.7.10.2]
PLCB3 (112851908): LOW QUALITY PROTEIN: 1-phosphatidylinositol 4,5-bisphosphate phosphodiesterase beta-3 [K05858; EC 3.1.4.11]
PLCB2 (112855622): 1-phosphatidylinositol 4,5-bisphosphate phosphodiesterase beta-2 [K05858; EC 3.1.4.11]
PLCB4 (112869362): 1-phosphatidylinositol 4,5-bisphosphate phosphodiesterase beta-4 [K05858; EC 3.1.4.11]
PLCB1 (112869587): 1-phosphatidylinositol 4,5-bisphosphate phosphodiesterase beta-1 [K05858; EC 3.1.4.11]
PLCG2 (112857487): 1-phosphatidylinositol 4,5-bisphosphate phosphodiesterase gamma-2 [K05859; EC 3.1.4.11]
PRKCI (112849338): protein kinase C iota type [K06069; EC 2.7.11.13]
COL1A1 (112852624): collagen alpha-1(I) chain-like [K06236]
COL1A2 (112866968): collagen alpha-2(I) chain [K06236]
GP5 (112849903): platelet glycoprotein V [K06260]
GP1BB (112870303): platelet glycoprotein Ib beta chain [K06262]
GP9 (112858906): platelet glycoprotein IX [K06263]
PPP1CA (112851965): serine/threonine-protein phosphatase PP1-alpha catalytic subunit [K06269; EC 3.1.3.16]
PPP1CB (112864257): serine/threonine-protein phosphatase PP1-beta catalytic subunit [K06269; EC 3.1.3.16]
PPP1CC (112870325): serine/threonine-protein phosphatase PP1-gamma catalytic subunit [K06269; EC 3.1.3.16]
PPP1R12A (112863593): protein phosphatase 1 regulatory subunit 12A isoform X1 [K06270]
TLN1 (112854082): talin-1-like [K06271]
TLN2 (112855557): talin-2 [K06271]
ITGA2B (112853975): LOW QUALITY PROTEIN: integrin alpha-IIb [K06476]
ITGA2 (112860252): integrin alpha-2 [K06481]
ITGB3 (112862191): LOW QUALITY PROTEIN: integrin beta-3 [K06493]
LCP2 (112861606): lymphocyte cytosolic protein 2 [K07361]
BTK (112871134): tyrosine-protein kinase BTK [K07370; EC 2.7.10.2]
PRKG1 (112851475): cGMP-dependent protein kinase 1 [K07376; EC 2.7.11.12]
ARHGEF12 (112865830): rho guanine nucleotide exchange factor 12 [K07532]
RAP1B (112863816): ras-related protein Rap-1b [K07836]
ADCY1 (112859788): adenylate cyclase type 1 [K08041; EC 4.6.1.1]
ADCY2 (112860207): adenylate cyclase type 2 [K08042; EC 4.6.1.1]
ADCY3 (112864041): adenylate cyclase type 3 isoform X1 [K08043; EC 4.6.1.1]
ADCY4 (112855238): adenylate cyclase type 4 [K08044; EC 4.6.1.1]
ADCY5 (112849881): adenylate cyclase type 5 [K08045; EC 4.6.1.1]
ADCY6 (112867731): adenylate cyclase type 6 [K08046; EC 4.6.1.1]
ADCY7 (112857348): adenylate cyclase type 7 [K08047; EC 4.6.1.1]
ADCY8 (112859389): adenylate cyclase type 8 [K08048; EC 4.6.1.1]
ADCY9 (112853291): adenylate cyclase type 9 [K08049; EC 4.6.1.1]
SNAP23 (112856300): synaptosomal-associated protein 23 isoform X1 [K08508]
VAMP8 (112868865): vesicle-associated membrane protein 8 [K08512]
ADAMTS13 (112860307): A disintegrin and metalloproteinase with thrombospondin motifs 13 [K08627; EC 3.4.24.87]
GUCY1A1 (112858479): guanylate cyclase soluble subunit alpha-1 [K12318; EC 4.6.1.2]
GUCY1B1 (112859001): guanylate cyclase soluble subunit beta-1 [K12319; EC 4.6.1.2]
112860827: guanylate cyclase soluble subunit beta-2-like [K12319; EC 4.6.1.2]
ARHGEF1 (112851398): rho guanine nucleotide exchange factor 1 [K12330]
112868098: myosin regulatory light polypeptide 9 [K12757]
112868099: myosin regulatory light chain 12B-like [K12757]
NOS3 (112866504): LOW QUALITY PROTEIN: nitric oxide synthase, endothelial [K13242; EC 1.14.13.39]
ORAI1 (112870113): calcium release-activated calcium channel protein 1 [K16056]
STIM1 (112865132): stromal interaction molecule 1 isoform X1 [K16059]
PLA2G4B (112855015): cytosolic phospholipase A2 beta [K16342; EC 3.1.1.4]
PLA2G4F (112855609): cytosolic phospholipase A2 zeta [K16342; EC 3.1.1.4]
PLA2G4D (112856065): cytosolic phospholipase A2 delta [K16342; EC 3.1.1.4]
PLA2G4E (112856246): cytosolic phospholipase A2 epsilon [K16342; EC 3.1.1.4]
PLA2G4A (112857937): cytosolic phospholipase A2 [K16342; EC 3.1.1.4]
FERMT3 (112851904): fermitin family homolog 3 [K17084]
ROCK2 (112864195): rho-associated protein kinase 2 [K17388; EC 2.7.11.39]
APBB1IP (112867958): amyloid beta A4 precursor protein-binding family B member 1-interacting protein [K17704]
PRKCZ (112861986): protein kinase C zeta type [K18952; EC 2.7.11.13]
PRKG2 (112858125): cGMP-dependent protein kinase 2 [K19477; EC 2.7.11.12]
COL3A1 (112848503): collagen alpha-1(III) chain [K19720]
PIK3CG (112866560): phosphatidylinositol-4,5-bisphosphate 3-kinase catalytic subunit gamma [K21289; EC 2.7.1.153]

Name of this pathway: Platelet activation - Puma concolor (puma)
KEGG pathway pcoo04611
Class: Organismal Systems > Immune system
